2-deoxy-D-ribose 1-phosphate degradation in Gallus gallus

Class: Carbohydrate degradation. Proteins placed by automatic annotation (unreviewed entries).

Sub-pathway: D-glyceraldehyde 3-phosphate and acetaldehyde from 2-deoxy-alpha-D-ribose 1-phosphate
Step 2 of 2: deoxyribose-phosphate aldolase (EC 4.1.2.4). Genes: RCJMB04_1j17 (Q5ZMM6)
  2-deoxy-D-ribose 5-phosphate = D-glyceraldehyde 3-phosphate + acetaldehyde [RHEA:12821]
